Organism: Pan troglodytes

Ligands in cell-cell communication lists:
ADM: listed by ConnectomeDB2025; inferred from the human pair; PMID 12565884, 14712479, 15692146, 27013657, 30139742
ADM2: listed by ConnectomeDB2025; inferred from the human pair; PMID 30139742
CALCA: listed by ConnectomeDB2025; inferred from the human pair; PMID 12565884, 14722252, 15692146, 18599553, 30139742
CALCB: listed by ConnectomeDB2025; inferred from the human pair; PMID 15692146, 18599553, 26423127
IAPP: listed by ConnectomeDB2025; inferred from the human pair; PMID 25409149

Receptor: RAMP3